One subsystem of EMBL GEMs Trichococcus pasteurii DSM 2381, a genome-scale metabolic model of Trichococcus pasteurii DSM 2381: 7 reactions and 11 genes.
The model file names no subsystems; reactions are grouped by the subsystem or pathway that their identifiers have in BiGG, VMH, KEGG or MetaCyc, so a group may be only a fragment of its pathway.

1. Oxoglutarate dehydrogenase (dihydrolipoamide S-succinyltransferase), EC 2.3.1.61
   Coenzyme A + S Succinyldihydrolipoamide => Succinyl-CoA + Dihydrolipoamide  (cytosol)
   Genes: WP_086942143.1

2. Fumarase, EC 4.2.1.2
   Fumarate + H2O <=> L-Malate  (cytosol)
   Genes: WP_086943671.1

3. Malate dehydrogenase, EC 1.1.1.37
   L-Malate + Nicotinamide adenine dinucleotide <=> H+ + Nicotinamide adenine dinucleotide - reduced + Oxaloacetate  (cytosol)
   Genes: WP_086942280.1 or WP_086943132.1 or WP_086944000.1

4. Citrate synthase, EC 2.3.3.3
   Acetyl-CoA + H2O + Oxaloacetate => Citrate + Coenzyme A + H+  (cytosol)
   Genes: WP_086941693.1

5. Aconitase, EC 4.2.1.3
   Citrate <=> Isocitrate  (cytosol)
   Genes: WP_086941694.1

6. Isocitrate dehydrogenase (NADP), EC 1.1.1.42
   Isocitrate + Nicotinamide adenine dinucleotide phosphate <=> 2-Oxoglutarate + CO2 + Nicotinamide adenine dinucleotide phosphate - reduced  (cytosol)
   Genes: WP_086941692.1

7. Citrate lyase, EC 4.1.3.6
   Citrate => Acetate + Oxaloacetate  (cytosol)
   Genes: WP_086942136.1 and WP_086942137.1 and WP_086942138.1

Subsystem: Citric Acid Cycle